Lactococcus lactis 1064-C11: enzymatic reactions outside pathways, EC 5.6

Source: Lactococcus_lactis_1064_C11_PGDB

Reactions:
- a DNA:RNA duplex + ATP + H2O => a single stranded DNA + a ribonucleic acid + ADP + phosphate (EC 5.6.2; RXN0-7388)
   enzyme: ATP-dependent helicase/nuclease subunit A, encoded by addA (PPHIGDPK_01326)
   enzyme: ATP-dependent helicase/deoxyribonuclease subunit B, encoded by rexB (PPHIGDPK_01327)
   enzyme: putative ATP-dependent helicase DinG, encoded by dinG (PPHIGDPK_00126)
- a negatively supercoiled DNA <=> a relaxed DNA (EC 5.6.2.1; 5.99.1.2-RXN)
   enzyme: DNA topoisomerase 1, encoded by topA (PPHIGDPK_01520)
   enzyme: DNA topoisomerase 4 subunit B, encoded by parE (PPHIGDPK_00284)
   enzyme: DNA topoisomerase 4 subunit A, encoded by parC (PPHIGDPK_00280)
- ATP + H2O + a supercoiled duplex DNA => ADP + phosphate + 2 single stranded DNA (EC 5.6.2.3; RXN0-4261)
   enzyme: ATP-dependent RecD-like DNA helicase, encoded by recD2 (PPHIGDPK_00013)
   enzyme: ATP-dependent DNA helicase RecQ, encoded by recQ (PPHIGDPK_00083)
   enzyme: putative ATP-dependent helicase DinG, encoded by dinG (PPHIGDPK_00126)
   enzyme: ATP-dependent DNA helicase PcrA, encoded by pcrA (PPHIGDPK_00203)
   enzyme: ComF operon protein 1, encoded by comFA (PPHIGDPK_00232)
   enzyme: Replicative DNA helicase, encoded by dnaC (PPHIGDPK_02054)
   enzyme: Holliday junction ATP-dependent DNA helicase RuvB, encoded by ruvB (PPHIGDPK_00775)
   enzyme: Holliday junction ATP-dependent DNA helicase RuvA, encoded by ruvA (PPHIGDPK_00776)
   enzyme: ATP-dependent DNA helicase RecG, encoded by recG (PPHIGDPK_00809)
- ATP + H2O + a supercoiled duplex DNA => ADP + phosphate + H+ + 2 single stranded DNA (EC 5.6.2.4; RXN-11135)
   enzyme: ATP-dependent RecD-like DNA helicase, encoded by recD2 (PPHIGDPK_00013)
   enzyme: ATP-dependent DNA helicase RecQ, encoded by recQ (PPHIGDPK_00083)
   enzyme: putative ATP-dependent helicase DinG, encoded by dinG (PPHIGDPK_00126)
   enzyme: ATP-dependent DNA helicase PcrA, encoded by pcrA (PPHIGDPK_00203)
   enzyme: ComF operon protein 1, encoded by comFA (PPHIGDPK_00232)
   enzyme: Replicative DNA helicase, encoded by dnaC (PPHIGDPK_02054)
   enzyme: Holliday junction ATP-dependent DNA helicase RuvB, encoded by ruvB (PPHIGDPK_00775)
   enzyme: Holliday junction ATP-dependent DNA helicase RuvA, encoded by ruvA (PPHIGDPK_00776)
   enzyme: ATP-dependent DNA helicase RecG, encoded by recG (PPHIGDPK_00809)
- wound RNA + ATP + H2O => an unwound RNA + ADP + phosphate + H+ (EC 5.6.2; RXN-11109)
   enzyme: DEAD-box ATP-dependent RNA helicase CshB, encoded by cshB (PPHIGDPK_00930)
   enzyme: ATP-dependent RNA helicase CshA, encoded by cshA (PPHIGDPK_00986)
- a double stranded DNA + ATP => a negatively supercoiled DNA + ADP + phosphate (EC 5.6.2.2; 5.99.1.3-RXN)
   enzyme: DNA gyrase subunit A, encoded by gyrA (PPHIGDPK_00210)
   enzyme: DNA topoisomerase 4 subunit A, encoded by parC (PPHIGDPK_00280)
   enzyme: DNA topoisomerase 4 subunit B, encoded by parE (PPHIGDPK_00284)
   enzyme: DNA gyrase subunit B, encoded by gyrB (PPHIGDPK_00342)
